MapMan bin: Protein modification > phosphorylation > CMGC protein kinase superfamily > CDK protein kinase families > protein kinase (CDKA)
Species: Secale cereale
Database: MapMan bin assignment (PLAZA 5.0)
Identifier: 18.4.3.1.1
Parent bin: Protein modification > phosphorylation > CMGC protein kinase superfamily > CDK protein kinase families

Genes assigned to this bin (2):
- GWHGASIY030107
- GWHGASIY030783
